LPS core biosynthesis in Pseudooceanicola spongiae

Class: Bacterial outer membrane biogenesis. Proteins placed by automatic annotation (unreviewed entries).

Member: lipid IVA 3-deoxy-D-manno-octulosonic acid transferase (EC 2.4.99.12). Genes: F3W81_07430 (A0A7L9WNJ4), F3W81_15985 (A0A7L9WSW8)
  lipid IVA (E. coli) + CMP-3-deoxy-beta-D-manno-octulosonate = alpha-Kdo-(2->6)-lipid IVA (E. coli) + CMP + H(+) [RHEA:28066]
